TCA cycle in Bacillus gottheilii FJAT 2394
Subsystem of EMBL GEMs Bacillus gottheilii FJAT 2394, a genome-scale metabolic model of Bacillus gottheilii FJAT 2394. It holds 3 reactions and 7 genes.
The model file names no subsystems; reactions are grouped by the subsystem or pathway that their identifiers have in BiGG, VMH, KEGG or MetaCyc, so a group may be only a fragment of its pathway.

- 2-Oxoglutarate + Coenzyme A + H+ + Oxidized ferredoxin => CO2 + Succinyl-CoA + Reduced ferredoxin in the cytosol. 2-oxoglutarate synthase (rev) (EC 1.2.7.3), encoded by WP_066446391.1 and WP_066446394.1.
- ATP + Bicarbonate + Pyruvate => ADP + H+ + Oxaloacetate + Phosphate in the cytosol. Pyruvate carboxylase (EC 6.4.1.1), encoded by WP_066446910.1 or WP_066446912.1 or WP_066446995.1.
- Nicotinamide adenine dinucleotide + Dihydrolipoamide => H+ + Nicotinamide adenine dinucleotide - reduced + Lipoamide in the cytosol. Pyruvate dehydrogenase (dihydrolipoamide dehydrogenase) reversible (EC 1.8.1.4), encoded by WP_066442925.1 or WP_066447064.1.